Bipolaris_victoriae_FI3_GCF_000527765.1-O--70.93649516531909 (zoey-rw/soil_microbe_GEMs): Ubiquinone and other terpenoid-quinone biosynthesis
Organism: Bipolaris victoriae FI3
5 reactions and 4 genes.
The model file names no subsystems; reactions are grouped by the subsystem or pathway that their identifiers have in BiGG, VMH, KEGG or MetaCyc, so a group may be only a fragment of its pathway.

1. (2.1.1.201) (UF00838_M)
   2-Hexaprenyl-6-methoxy-1,4-benzoquinone + S-adenosyl-L-methionine zwitterion -> 2-hexaprenyl-6-methoxy-3-methyl-1,4-benzoquinone + S-adenosyl-L-homocysteine zwitterion + 2 H+  (mitochondrion)
   Genes: XP_014560922.1

2. 2-hexaprenyl-3-methyl-6-methoxy-1.4-benzoquinone.acceptor:oxygen oxidoreductase (5-hydroxylating) (1.14.99.60) (UF00448_M)
   2-hexaprenyl-6-methoxy-3-methyl-1,4-benzoquinone + H+ + NADPH(4-) + dioxygen -> 2-hexaprenyl-5-hydroxy-6-methoxy-3-methyl-1,4-benzoquinone + H2O + NADP(3-)  (mitochondrion)

3. S-adenosyl-L-methionine:2-hexaprenyl-3-methyl-5-hydroxy-6-methoxy-1.4-benzoquinone 3-O-methyltransferase (2.1.1.64) (UF00845_M)
   2-hexaprenyl-5-hydroxy-6-methoxy-3-methyl-1,4-benzoquinone + S-adenosyl-L-methionine zwitterion -> S-adenosyl-L-homocysteine zwitterion + 2 H+ + ubiquinone-6  (mitochondrion)
   Genes: XP_014553632.1

4. L-tyrosine:2-oxoglutarate aminotransferase (2.6.1.1|2.6.1.5|2.6.1.9|2.6.1.57) (UF01199_C)
   3-(4-hydroxyphenyl)pyruvate + L-glutamate <-> 2-oxoglutarate + L-tyrosine zwitterion  (cytosol)
   Genes: XP_014553954.1 or XP_014560152.1

5. carboxy lyase (4.1.1.-) (UF01869_M)
   3-hexaprenyl-4-hydroxy-5-methoxybenzoate -> 2-hexaprenyl-6-methoxyphenol + CO2  (mitochondrion)